# Thhalv10022421m.g targets

Organism: Eutrema salsugineum
Source: PlantRegMap
Method: promoter scan with the factor's binding motif, no further support

Genes with the motif in their promoter (61):
Thhalv10000350m.g Thhalv10000942m.g Thhalv10001114m.g Thhalv10001164m.g Thhalv10001382m.g Thhalv10002000m.g Thhalv10002445m.g Thhalv10002495m.g Thhalv10002963m.g Thhalv10003111m.g Thhalv10003226m.g Thhalv10004668m.g Thhalv10005035m.g Thhalv10005304m.g Thhalv10005386m.g Thhalv10005841m.g Thhalv10006378m.g Thhalv10007338m.g Thhalv10007551m.g Thhalv10007996m.g Thhalv10009421m.g Thhalv10009439m.g Thhalv10009572m.g Thhalv10009646m.g Thhalv10009699m.g
Thhalv10009732m.g Thhalv10009733m.g Thhalv10009749m.g Thhalv10009883m.g Thhalv10010458m.g Thhalv10012134m.g Thhalv10012161m.g Thhalv10012287m.g Thhalv10013825m.g Thhalv10013844m.g Thhalv10014122m.g Thhalv10015411m.g Thhalv10015691m.g Thhalv10016068m.g Thhalv10017806m.g Thhalv10017910m.g Thhalv10018036m.g Thhalv10018469m.g Thhalv10019570m.g Thhalv10020123m.g Thhalv10021719m.g Thhalv10021764m.g Thhalv10022240m.g Thhalv10022562m.g Thhalv10023104m.g
Thhalv10023406m.g Thhalv10024079m.g Thhalv10024523m.g Thhalv10024723m.g Thhalv10025906m.g Thhalv10026223m.g Thhalv10027265m.g Thhalv10027407m.g Thhalv10027954m.g Thhalv10027973m.g Thhalv10028307m.g
